L-homocysteine biosynthesis in Clavibacter michiganensis subsp. michiganensis NCPPB 382

Class: Amino-acid biosynthesis. Proteins placed by automatic annotation (unreviewed entries).

Sub-pathway: L-homocysteine from S-adenosyl-L-homocysteine
Step 1 of 1: adenosylhomocysteinase (EC 3.13.2.1). Genes: ahcY (CMM_1038, A5CPS8)
  S-adenosyl-L-homocysteine + H2O = L-homocysteine + adenosine [RHEA:21708]
